Organism: Cladophialophora carrionii. Proteins placed by automatic annotation (unreviewed entries).

Other members. Genes: ALT1 (CLCR_09841, A0A1C1CYC3)

Pathway: L-alanine degradation via transaminase pathway (amino-acid degradation) in Cladophialophora carrionii.
